Lipoprotein biosynthesis (diacylglyceryl transfer) in Maribacter litoralis

Class: Protein modification. Proteins placed by automatic annotation (unreviewed entries).

Member: phosphatidylglycerol--prolipoprotein diacylglyceryl transferase (EC 2.5.1.145). Genes: lgt (MARI151_40109, A0A653U1Y4)
  L-cysteinyl-[prolipoprotein] + a 1,2-diacyl-sn-glycero-3-phospho-(1'-sn-glycerol) = an S-1,2-diacyl-sn-glyceryl-L-cysteinyl-[prolipoprotein] + sn-glycerol 1-phosphate + H(+) [RHEA:56712]
